A KEGG organism pathway
Organism: Fulmarus glacialis (Northern fulmar) (Eukaryotes > Animals > Birds > other Neoaves)
Genes are placed on KEGG's reference pathway by orthology. The organism may not use every step.

[Reaction sequence 1]
1. L-Glutamate => 4-Aminobutanoate. L-Glutamate <=> 4-Aminobutanoate + CO2 (R00261, EC 4.1.1.15). Catalysed by glutamate decarboxylase: GAD2 (104076353), GAD1 (104083684).
2. 4-Aminobutanoate <=> Succinate semialdehyde. 4-Aminobutanoate + 2-Oxoglutarate <=> Succinate semialdehyde + L-Glutamate (R01648, EC 2.6.1.19). Catalysed by 4-aminobutyrate aminotransferase / (S)-3-amino-2-methylpropionate transaminase: ABAT (104070221).
3. Succinate semialdehyde => Succinate. Succinate semialdehyde + NAD+ + H2O <=> Succinate + NADH + H+ (R00713, EC 1.2.1.24). Catalysed by succinate-semialdehyde dehydrogenase: ALDH5A1 (104069705).

[Reaction sequence 2 (genes listed for only part of it)]
1. Acetyl-CoA <=> Acetoacetyl-CoA. 2 Acetyl-CoA <=> CoA + Acetoacetyl-CoA (R00238, EC 2.3.1.9). Catalysed by acetyl-CoA C-acetyltransferase: ACAT2 (104070060), ACAT1 (104078383).
2. Acetoacetyl-CoA + Acetyl-CoA => (S)-3-Hydroxy-3-methylglutaryl-CoA. (S)-3-Hydroxy-3-methylglutaryl-CoA + CoA <=> Acetyl-CoA + H2O + Acetoacetyl-CoA (R01978, EC 2.3.3.10). Catalysed by hydroxymethylglutaryl-CoA synthase: HMGCS1 (104078696).
3. (S)-3-Hydroxy-3-methylglutaryl-CoA => Acetoacetate + Acetyl-CoA. (S)-3-Hydroxy-3-methylglutaryl-CoA <=> Acetyl-CoA + Acetoacetate (R01360, EC 4.1.3.4). Catalysed by hydroxymethylglutaryl-CoA lyase: HMGCL (104069338).
4. Acetoacetate <=> (R)-3-Hydroxybutanoate. (R)-3-Hydroxybutanoate + NAD+ <=> Acetoacetate + NADH + H+ (R01361, EC 1.1.1.30). Catalysed by 3-hydroxybutyrate dehydrogenase: 104079595, BDH1 (104081318).
5. From the product of step 3: Acetoacetate => Acetone. Reaction R01366. No gene is listed for this step.

[Further reactions]
  Butanoyl-CoA => Crotonoyl-CoA. Butanoyl-CoA + FAD <=> FADH2 + Crotonoyl-CoA (R01175, EC 1.3.8.1). Catalysed by butyryl-CoA dehydrogenase: ACADS (104070145).
  Butanoic acid => Butanoyl-CoA. ATP + Butanoic acid + CoA <=> AMP + Diphosphate + Butanoyl-CoA (R01176, EC 6.2.1.2). Catalysed by medium-chain acyl-CoA synthetase: ACSM3 (104069911), 104077325, 104077327.
  Crotonoyl-CoA <=> (S)-3-Hydroxybutanoyl-CoA. (S)-3-Hydroxybutanoyl-CoA <=> Crotonoyl-CoA + H2O (R03026, EC 4.2.1.17). Catalysed by enoyl-CoA hydratase / 3-hydroxyacyl-CoA dehydrogenase / 3,2-trans-enoyl-CoA isomerase: EHHADH (104075194); enoyl-CoA hydratase / long-chain 3-hydroxyacyl-CoA dehydrogenase: HADHA (104075821).
  (S)-3-Hydroxybutanoyl-CoA <=> Acetoacetyl-CoA. (S)-3-Hydroxybutanoyl-CoA + NAD+ <=> Acetoacetyl-CoA + NADH + H+ (R01975, EC 1.1.1.35). Catalysed by 3-hydroxyacyl-CoA dehydrogenase: HADH (104078381); enoyl-CoA hydratase / 3-hydroxyacyl-CoA dehydrogenase / 3,2-trans-enoyl-CoA isomerase: EHHADH.
  2-Oxoglutarate => 2-Hydroxyglutarate. 2-Hydroxyglutarate + FAD <=> 2-Oxoglutarate + FADH2 (R03534, EC 1.1.99.2). Catalysed by 2-hydroxyglutarate dehydrogenase: L2HGDH (104069391).

Name of this pathway: Butanoate metabolism - Fulmarus glacialis (Northern fulmar)
KEGG pathway fga00650
Class: Metabolism > Carbohydrate metabolism

[Modules complete in this genome]
  GABA (gamma-Aminobutyrate) shunt (M00027)
